Organism: Brevibacillus fluminis. Proteins placed by automatic annotation (unreviewed entries).

Sub-pathway: L-ornithine and urea from L-arginine
Step 1 of 1: arginase (EC 3.5.3.1). Genes: rocF (EDM56_28535, A0A3M8CVA5)
  L-arginine + H2O = urea + L-ornithine [RHEA:20569]

Pathway: urea cycle (nitrogen metabolism) in Brevibacillus fluminis.
